# Taurine and hypotaurine metabolism - Arsenophonus nasoniae
KEGG pathway ans00430
Organism: Arsenophonus nasoniae (Prokaryotes > Bacteria > Enterobacteria > Arsenophonus)
The steps and any description are KEGG's general ones. This genome's genes are matched to them by orthology.
Class: Metabolism > Metabolism of other amino acids

[Phosphate acetyltransferase-acetate kinase pathway, acetyl-CoA => acetate (module M00579, complete in this genome)]
Step 1: Acetyl-CoA <=> Acetyl phosphate. Acetyl-CoA + Orthophosphate <=> CoA + Acetyl phosphate (R00230, EC 2.3.1.8). Catalysed by phosphate acetyltransferase: pta (ArsFIN_26530).
Step 2: Acetyl phosphate <=> Acetate. ATP + Acetate <=> ADP + Acetyl phosphate (R00315, EC 2.7.2.1). Catalysed by acetate kinase: ackA (ArsFIN_26520).

[Modules complete in this genome]
  Phosphate acetyltransferase-acetate kinase pathway, acetyl-CoA => acetate (M00579)
